Protein modification > lipidation > glycophosphatidylinositol (GPI) anchor addition > GPI pre-assembly > mannosyltransferase-II (PIG-V)
Aegilops tauschii, MapMan bin assignment (PLAZA 5.0)

Identifier: 18.3.4.1.4
Parent bin: Protein modification > lipidation > glycophosphatidylinositol (GPI) anchor addition > GPI pre-assembly

Genes assigned to this bin (1):
- AET2Gv21014400
